A KEGG organism pathway
Organism: Bos javanicus (banteng) (Eukaryotes > Animals > Mammals > Artiodactyla)
Derived from the reference map by orthology, which does not show that the pathway is active here.
Only part of this genome's gene assignments is listed here.

Genes
  PFKM (133247466): 6-phosphofructokinase 1 [K00850; EC 2.7.1.11]
  PFKL (133251083): 6-phosphofructokinase 1 [K00850; EC 2.7.1.11]
  PFKP (133259274): 6-phosphofructokinase 1 [K00850; EC 2.7.1.11]
  PNPT1 (133257029): polyribonucleotide nucleotidyltransferase [K00962; EC 2.7.7.8]
  PARN (133238264): poly(A)-specific ribonuclease [K01148; EC 3.1.13.4]
  HSPA9 (133251906): molecular chaperone DnaK [K04043]
  HSPD1 (133226785): chaperonin GroEL [K04077; EC 5.6.1.7]
  EXOSC1 (133239247): exosome complex component CSL4 [K07573]
  CNOT3 (133231142): CCR4-NOT transcription complex subunit 3 [K12580]
  EXOSC8 (133258307): exosome complex component RRP43 [K12586]
  EXOSC6 (133229942): exosome complex component MTR3 [K12587]
  EXOSC10 (133227797): exosome complex exonuclease RRP6 [K12591; EC 3.1.13.-]
  MPHOSPH6 (133230018): M-phase phosphoprotein 6, animal type [K12593]
  MTREX (133233575): ATP-dependent RNA helicase DOB1 [K12598; EC 5.6.2.6]
  133236864: antiviral helicase SKI2 [K12599; EC 5.6.2.6]
  SKIC3 (133251677): superkiller protein 3 [K12600]
  SKIC8 (133234316): WD repeat-containing protein 61 [K12602]
  CNOT1 (133230248): CCR4-NOT transcription complex subunit 1 [K12604]
  CNOT2 (133247536): CCR4-NOT transcription complex subunit 2 [K12605]
  DDX6 (133261822): ATP-dependent RNA helicase DDX6/DHH1 [K12614; EC 5.6.2.7]
  PATL1 (133227152): DNA topoisomerase 2-associated protein PAT1 [K12617]
  XRN2 (133259189): 5'-3' exoribonuclease 2 [K12619; EC 3.1.13.-]
  LSM3 (133235575): U6 snRNA-associated Sm-like protein LSm3 [K12622]
  LSM4 (133250384): U6 snRNA-associated Sm-like protein LSm4 [K12623]
  133237793: U6 snRNA-associated Sm-like protein LSm5 [K12624]
  LSM5 (133246157): U6 snRNA-associated Sm-like protein LSm5 [K12624]
  LSM6 (133228547): U6 snRNA-associated Sm-like protein LSm6 [K12625]
  133258789: U6 snRNA-associated Sm-like protein LSm6 [K12625]
  LSM7 (133250929): U6 snRNA-associated Sm-like protein LSm7 [K12626]
  PABPC4L (133228598): polyadenylate-binding protein [K13126]
  PABPC5 (133242868): polyadenylate-binding protein [K13126]
  133243161: polyadenylate-binding protein [K13126]
  133243162: polyadenylate-binding protein [K13126]
  PABPC4 (133244791): polyadenylate-binding protein [K13126]
  PABPC1 (133260666): polyadenylate-binding protein [K13126]
  NUDT16 (133250359): U8 snoRNA-decapping enzyme [K16855; EC 3.6.1.62, 3.6.1.64]

The pathway described above: RNA degradation - Bos javanicus (banteng)
KEGG pathway bjv03018
Class: Genetic Information Processing > Folding, sorting and degradation
